EMBL GEMs Photobacterium galatheae S2753: Methionine Metabolism
Organism: Photobacterium galatheae S2753
16 reactions and 12 genes.
The model file names no subsystems; reactions are grouped by the subsystem or pathway that their identifiers have in BiGG, VMH, KEGG or MetaCyc, so a group may be only a fragment of its pathway.

1. Homoserine O-succinyltransferase (HSST), EC 2.3.1.46
   L-Homoserine + Succinyl-CoA => Coenzyme A + O-Succinyl-L-homoserine  (cytosol)
   Genes: WP_036749804.1

2. O-succinylhomoserine lyase (L-cysteine) (SHSL1), EC 2.5.1.48
   L-Cysteine + O-Succinyl-L-homoserine => L-Cystathionine + H+ + Succinate  (cytosol)
   Genes: WP_036754643.1

3. Cystathionine b-lyase (CYSTL), EC 4.4.1.8
   L-Cystathionine + H2O => L-Homocysteine + Ammonium + Pyruvate  (cytosol)

4. Methionine synthase (METS), EC 2.1.1.13
   5-Methyltetrahydrofolate + L-Homocysteine => H+ + L-Methionine + 5,6,7,8-Tetrahydrofolate  (cytosol)
   Genes: WP_036749798.1 or WP_036751392.1

5. Methionine adenosyltransferase (METAT), EC 2.5.1.6
   ATP + H2O + L-Methionine => S-Adenosyl-L-methionine + Phosphate + Diphosphate  (cytosol)
   Genes: WP_036749417.1

6. Cytosine 5 methyltransferase (CYTOM), EC 2.1.1.37
   S-Adenosyl-L-methionine + Cytosine <=> S-Adenosyl-L-homocysteine + H+ + 5-Methylcytosine  (cytosol)

7. S-adenosylhomocysteine nucleosidase (AHCYSNS), EC 3.2.2.9
   S-Adenosyl-L-homocysteine + H2O => Adenine + S-Ribosyl-L-homocysteine  (cytosol)
   Genes: WP_036755155.1

8. S-ribosylhomocysteine cleavage enzyme (RHCCE), EC 4.4.1.21
   S-Ribosyl-L-homocysteine => 4,5-dihydroxy-2,3-pentanedione + L-Homocysteine  (cytosol)
   Genes: WP_036749268.1

9. 4,5-dihydroxy-2,3-pentanedione cyclization (spontaneous) (DHPTDCs2)
   4,5-dihydroxy-2,3-pentanedione => (2R,4S)-2-methyl-2,4-dihydroxydihydrofuran-3-one  (cytosol)
   Genes: none (spontaneous)

10. (2R,4S)-2-methyl-2,3,3,4-tetrahydroxytetrahydrofuran synthesis (spontaneous) (MTHTHFSs)
   H2O + (2R,4S)-2-methyl-2,4-dihydroxydihydrofuran-3-one => (2R,4S)-2-methyl-2,3,3,4-tetrahydroxytetrahydrofuran  (cytosol)
   Genes: none (spontaneous)

11. METS (METS_1), EC 2.1.1.13
   5-Methyltetrahydrofolate + L-Homocysteine => L-Methionine + 5,6,7,8-Tetrahydrofolate  (cytosol)
   Genes: WP_036749798.1 or WP_036751392.1

12. Methionine g lyase (METGL), EC 4.4.1.11
   H2O + L-Methionine => 2-Oxobutanoate + Ammonium + Methanethiol  (cytosol)
   Genes: WP_081819503.1

13. Methionine oxidation (spontaneous) (METOX1s)
   Hydrogen peroxide + L-Methionine => H2O + L-Methionine Sulfoxide  (cytosol)
   Genes: none (spontaneous)

14. L-methionine-S-oxide reductase (METSOXR1), EC 1.8.4.14
   L-Methionine Sulfoxide + Reduced thioredoxin => H2O + L-Methionine + Oxidized thioredoxin  (cytosol)
   Genes: (WP_036750225.1 and WP_036750451.1) or (WP_036750225.1 and WP_036757470.1)

15. Methionine oxidation 2 (spontaneous) (METOX2s)
   Hydrogen peroxide + L-Methionine => H2O + L-methionine-R-sulfoxide  (cytosol)
   Genes: none (spontaneous)

16. L-methionine-R-sulfoxide reductase (METSOXR2), EC 1.8.4.14
   L-methionine-R-sulfoxide + Reduced thioredoxin => H2O + L-Methionine + Oxidized thioredoxin  (cytosol)
   Genes: (WP_036750451.1 and WP_036753409.1) or (WP_036753409.1 and WP_036757470.1)

Genes: WP_036755155.1, WP_036749804.1, WP_036749417.1, WP_081819503.1, WP_036749798.1, WP_036751392.1, WP_036750225.1, WP_036750451.1, WP_036757470.1, WP_036753409.1, WP_036749268.1, WP_036754643.1